A KEGG organism pathway
Organism: Acanthisitta chloris (rifleman) (Eukaryotes > Animals > Birds > Passeriformes)
Projected from a reference pathway through KEGG orthologs, so not all of it need apply to this organism.

Interactions and regulation (reference wiring, genes placed by orthology)
- Key: -> activation, -| inhibition, => induced expression, =| repressed expression, --- binding, -+- dissociation, ..> indirect effect, -/- lost interaction, ... state change.
- RPTOR --- MTOR
- MTOR --- MLST8
- the complex of RPTOR + MTOR + MLST8 -| the complex of ULK2 + ATG13 + ATG101 (phosphorylation)
- the complex of RPTOR + MTOR + MLST8 -> IGBP1
- IGBP1 -> 103799810 [PPP2C]/103806196 [PPP2C]
- 103799810 [PPP2C]/103806196 [PPP2C] -| the complex of ULK2 + ATG13 + ATG101 (dephosphorylation)
- ULK2 -> ATG13
- ATG13 --- ATG101
- PIK3C3 -> 1-Phosphatidyl-D-myo-inositol (phosphorylation)
- ATG16L1 --- ATG5
- the complex of ATG16L1 + ATG5 -> GABARAPL2/GABARAPL1 (indirect effect)
- the complex of ATG16L1 + ATG5 -> ATG3
- ATG3 -> GABARAPL2/GABARAPL1
- ATG4B/ATG4A/ATG4C -> GABARAPL2/GABARAPL1
- ATG4B/ATG4A/ATG4C -| the complex of GABARAPL2/GABARAPL1 + Phosphatidylethanolamine
- ATG7 -> GABARAPL2/GABARAPL1

Genes
- RPTOR (103809201): regulatory-associated protein of mTOR [K07204]
- MTOR (103812117): serine/threonine-protein kinase mTOR [K07203; EC 2.7.11.1]
- MLST8 (103804238): target of rapamycin complex subunit LST8 [K08266]
- ULK2 (103798371): serine/threonine-protein kinase ULK2 [K08269; EC 2.7.11.1]
- ATG13 (103809758): autophagy-related protein 13 isoform X1 [K08331]
- ATG101 (103809665): autophagy-related protein 101 [K19730]
- IGBP1 (103811542): immunoglobulin-binding protein 1 [K17606]
- 103799810: serine/threonine-protein phosphatase 2A catalytic subunit alpha isoform [K04382; EC 3.1.3.16]
- 103806196: serine/threonine-protein phosphatase 2A catalytic subunit beta isoform [K04382; EC 3.1.3.16]
- ATG9A (103811570): autophagy-related protein 9A [K17907]
- WIPI1 (103797585): WD repeat domain phosphoinositide-interacting protein 1 [K17908]
- WIPI2 (103808189): WD repeat domain phosphoinositide-interacting protein 2 [K17908]
- BECN1 (103804244): beclin-1 [K08334]
- PIK3C3 (103801537): phosphatidylinositol 3-kinase catalytic subunit type 3 [K00914; EC 2.7.1.137]
- PIK3R4 (103807487): phosphoinositide 3-kinase regulatory subunit 4 [K08333; EC 2.7.11.1]
- ATG5 (103799403): autophagy protein 5 [K08339]
- ATG16L1 (103808984): autophagy-related protein 16-1 isoform X1 [K17890]
- ATG7 (103810731): ubiquitin-like modifier-activating enzyme ATG7 [K08337]
- ATG3 (103799049): ubiquitin-like-conjugating enzyme ATG3 [K08343]
- GABARAPL2 (103803377): gamma-aminobutyric acid receptor-associated protein-like 2 [K08341]
- GABARAPL1 (103806626): gamma-aminobutyric acid receptor-associated protein-like 1 [K08341]
- ATG4B (103797296): cysteine protease ATG4B [K08342; EC 3.4.22.-]
- ATG4A (103797934): cysteine protease ATG4A [K08342; EC 3.4.22.-]
- ATG4C (103803411): cysteine protease ATG4C [K08342; EC 3.4.22.-]

Name of this pathway: Autophagy - other - Acanthisitta chloris (rifleman)
KEGG pathway achl04136
Class: Cellular Processes > Transport and catabolism

Autophagy is a degradative pathway for the removal of cytoplasmic materials in eukaryotic cells, and is characterized by the formation of a double-membrane structure called the autophagosome, either in a housekeeping capacity or during stress and senescence. The process of autophagy could be divided into several stages: induction, vesicle nucleation, elongation and closure, and fusion and digestion. Most essential autophagic machineries are conserved throughout eukaryotes (see map04140 for animals and map04138 for fungi). This map is for other eukaryotes including plants and protists, where autophagy related genes (ATGs) play similar roles in the life cycle. However, autophagy has been relatively less studied in lower eukaryotes.
